# Streptomycin biosynthesis - Bombilactobacillus thymidiniphilus
KEGG pathway bog00521
Organism: Bombilactobacillus thymidiniphilus (Prokaryotes > Bacteria > Bacilli > Bombilactobacillus)
Genes are placed on KEGG's reference pathway by orthology. The organism may not use every step.
Class: Metabolism > Biosynthesis of other secondary metabolites

Streptomycin is an aminocyclitol-aminoglycoside antibiotic produced by Streptomyces griseus. Streptomycin consists of aminocyclitol (streptidine), 6-deoxyhexose (streptose), and N-methyl-L-glucosamine moieties, which are formed by independent biosynthetic pathways. All of the moieties are derived from D-glucose. The streptidine moiety is synthesized via myo-inositol, which is then oxidized at C-1 and transaminated to give scyllo-inosamine. After phosphorylation, the compound is transamidinated by arginine. The same procedure is repeated at the C-3 position. The streptose moiety is made from D-glucose via a dTDP-glucose pathway. The exact biosynthetic route for the N-methyl-L-glucosamine moiety is unknown, though the biosynthetic gene cluster have been proposed.

Reactions:
  D-Glucose 1-phosphate <=> D-Glucose 6-phosphate (R08639, EC 5.4.2.2). Catalysed by phosphoglucomutase: MOO47_05975.
  myo-Inositol => 2,4,6/3,5-Pentahydroxycyclohexanone. myo-Inositol + NAD+ <=> 2,4,6/3,5-Pentahydroxycyclohexanone + NADH + H+ (R01183, EC 1.1.1.18). Catalysed by myo-inositol 2-dehydrogenase / D-chiro-inositol 1-dehydrogenase: iolG (MOO47_02890).
  D-Glucose => D-Glucose 6-phosphate. ATP + D-Glucose <=> ADP + D-Glucose 6-phosphate (R00299, EC 2.7.1.2). Catalysed by glucokinase: MOO47_06330.
